Leucodelphinidin biosynthesis

Organism: Lupinus angustifolius
Source: Plant Reactome R-LAN-1119322; GO: obsolete leucoanthocyanidin biosynthetic process (GO:0051557)

Inferred computationally, by protein orthology, from the curated rice pathway; names of forms and residue numbers follow that pathway's proteins.

Parent pathway: Secondary metabolism

Steps (the source gives no order):

Step 1: eriodictyol+O2+alpha-ketoglutarate->dihydroquercetin+CO2+succinate
Equation: eriodictyol + O2 + 2OG => dihydroquercetin + CO2 + SUCCA
Takes place in: cytosol
Catalyst: Homologues of Flavanone-3-hydroxylase, putative (LOC_Os04g56700.1), flavanone 3-dioxygenase activity (EC 1.14.11.9)
Where:
  2OG = 2-oxoglutarate(2-)
  dihydroquercetin = (+)-taxifolin
  SUCCA = succinate(2-)
  Homologues of Flavanone-3-hydroxylase, putative (LOC_Os04g56700.1) = any of LOC109330585, LOC109332349, LOC109359463

Step 2: dihydrokaempferol + NADPH + H+ + O2 -> dihydroquercetin + NADP+ + H2O
Equation: dihydrokaempferol + NADPH + H+ + O2 => dihydroquercetin + NADP+ + H2O
Takes place in: cytosol
Catalyst: Homologues of flavonoid-3-hydroxylase (LOC_OS10G16974.1), flavonoid 3'-monooxygenase activity (EC 1.14.14.82)
Where:
  Homologues of flavonoid-3-hydroxylase (LOC_OS10G16974.1) = any of LOC109344553, TanjilG_13268

Genes (5): LOC109330585, LOC109332349, LOC109344553, LOC109359463, TanjilG_13268